Sulfur metabolism in Escherichia coli ERR2221214
Subsystem of AGORA2 Escherichia coli ERR2221214, a genome-scale metabolic model of Escherichia coli ERR2221214, version 2.01. It holds 7 reactions and 9 genes.

reaction | equation | compartment | EC | gene rule | PMID
Sulfate adenyltransferase | ATP + GTP + H2O + sulfate => 5-adenylyl sulfate(2-) + GDP + phosphate + Diphosphate | cytosol | 2.7.7.4 | ERR2221214.contigs.RAST.CDS.3438 and ERR2221214.contigs.RAST.CDS.3437 | -
sulfite reductase (NADPH2) | 3 H2O + Hydrogen sulfide + 3 NADP+ <=> 5 H+ + 3 NADPH + Sulfite | cytosol | 1.8.2.2 | ERR2221214.contigs.RAST.CDS.3433 and ERR2221214.contigs.RAST.CDS.3432 | -
Thiosulfate Sulfurtransferase | hydrogen cyanide + thiosulfate(2-) <=> H+ + Sulfite + thiocyanate | cytosol | 2.8.1.1 | ERR2221214.contigs.RAST.CDS.2768 | -
Taurine dioxygenase | 2-Oxoglutarate + O2 + Taurine => Aminoacetaldehyde + CO2 + H+ + Sulfite + Succinate | cytosol | 1.14.11.17 | ERR2221214.contigs.RAST.CDS.2495 | -
FMN-dependent monooxygenase taurine | Reduced FMN + O2 + Taurine => Aminoacetaldehyde + FMN + H2O + H+ + Sulfite | cytosol | - | ERR2221214.contigs.RAST.CDS.272 | -
AMP,sulfite:thioredoxin-disulfide oxidoreductase(adenosine-5-phosphosulfate-forming) | H2O + Phosphoadenosine phosphosulfate + Reduced thioredoxin => AMP + 2 H+ + phosphate + Sulfite + Oxidized thioredoxin | cytosol | 1.8.4.10 | unknown gene and ERR2221214.contigs.RAST.CDS.3434 | -
Thioredoxin reductase (EC 1.8.1.9) | H+ + NADPH + Oxidized thioredoxin <=> NADP+ + Reduced thioredoxin | cytosol | 1.8.1.9 | ERR2221214.contigs.RAST.CDS.1857 | -